EMBL GEMs Clostridium grantii DSM 8605: Arginine and proline metabolism
Organism: Clostridium grantii DSM 8605
25 reactions and 23 genes.
The model file names no subsystems; reactions are grouped by the subsystem or pathway that their identifiers have in BiGG, VMH, KEGG or MetaCyc, so a group may be only a fragment of its pathway.

- N2-Acetyl-L-ornithine + 2-Oxoglutarate <-> N-Acetyl-L-glutamate 5-semialdehyde + L-Glutamate in the cytosol. Acetylornithine transaminase (EC 2.6.1.11), encoded by WP_073340666.1.
- N-Acetyl-L-glutamate 5-semialdehyde + Nicotinamide adenine dinucleotide phosphate + Phosphate <-> N-Acetyl-L-glutamyl 5-phosphate + H+ + Nicotinamide adenine dinucleotide phosphate - reduced in the cytosol. N-acetyl-g-glutamyl-phosphate reductase (EC 1.2.1.38), encoded by WP_073340665.1.
- Acetyl-CoA + L-Glutamate -> N-Acetyl-L-glutamate + Coenzyme A + H+ in the cytosol. N-acetylglutamate synthase (EC 2.3.1.1), encoded by WP_073340664.1.
- N-Acetyl-L-glutamate + ATP -> N-Acetyl-L-glutamyl 5-phosphate + ADP in the cytosol. Acetylglutamate kinase (EC 2.7.2.8), encoded by WP_073340867.1.
- ATP + L-Glutamate -> ADP + L-Glutamate 5-phosphate in the cytosol. Glutamate 5-kinase (EC 2.7.2.11), encoded by WP_073340395.1.
- L-Glutamate 5-phosphate + H+ + Nicotinamide adenine dinucleotide phosphate - reduced -> L-Glutamate 5-semialdehyde + Nicotinamide adenine dinucleotide phosphate + Phosphate in the cytosol. Glutamate-5-semialdehyde dehydrogenase (EC 1.2.1.41), encoded by WP_073340316.1.
- L-Glutamate 5-semialdehyde -> 1-Pyrroline-5-carboxylate + H+ + H2O in the cytosol. L-glutamate 5-semialdehyde dehydratase (spontaneous), spontaneous (no gene).
- 1-Pyrroline-5-carboxylate + 2 H+ + Nicotinamide adenine dinucleotide phosphate - reduced -> Nicotinamide adenine dinucleotide phosphate + L-Proline in the cytosol. Pyrroline-5-carboxylate reductase (EC 1.5.1.2), encoded by WP_073340314.1.
- 1-Pyrroline-5-carboxylate + 2 H+ + Nicotinamide adenine dinucleotide - reduced -> Nicotinamide adenine dinucleotide + L-Proline in the cytosol. Pyrroline-5-carboxylate reductase(nadh) (EC 1.5.99.8), encoded by WP_073340314.1.
- S-Adenosyl-L-methionine + H+ -> S-Adenosylmethioninamine + CO2 in the cytosol. Adenosylmethionine decarboxylase (EC 4.1.1.50), encoded by WP_073338692.1.
- S-Adenosylmethioninamine + Putrescine -> 5-Methylthioadenosine + H+ + Spermidine in the cytosol. Spermidine synthase (EC 2.5.1.16), encoded by WP_073340094.1.
- 5-Methylthioadenosine + H2O -> 5-Methylthio-D-ribose + Adenine in the cytosol. Methylthioadenosine nucleosidase (EC 3.2.2.9), encoded by WP_073337263.1.
- 2 ATP + L-Glutamine + H2O + Bicarbonate -> 2 ADP + Carbamoyl phosphate + L-Glutamate + 2 H+ + Phosphate in the cytosol. Carbamoyl-phosphate synthase (glutamine-hydrolysing) (EC 6.3.5.5), encoded by WP_073339028.1 and WP_073339029.1.
- Carbamoyl phosphate + Ornithine <-> L-Citrulline + H+ + Phosphate in the cytosol. Ornithine carbamoyltransferase (EC 2.1.3.3), encoded by WP_073336396.1 or WP_073340683.1.
- L-Aspartate + ATP + L-Citrulline -> AMP + N(omega)-(L-Arginino)succinate + H+ + Diphosphate in the cytosol. Argininosuccinate synthase (EC 6.3.4.5), encoded by WP_073338123.1 or WP_073340672.1.
- N(omega)-(L-Arginino)succinate <-> L-Arginine + Fumarate in the cytosol. Argininosuccinate lyase (EC 4.3.2.1), encoded by WP_073338122.1.
- L-Arginine + H+ -> Agmatine + CO2 in the cytosol. Arginine decarboxylase (EC 4.1.1.19), encoded by WP_073340091.1 or WP_073340698.1.
- Ornithine -> Ammonium + L-Proline in the cytosol. Ornithine cyclodeaminase (EC 4.3.1.12), encoded by WP_073338478.1.
- H+ + Ornithine -> CO2 + Putrescine in the cytosol. Ornithine Decarboxylase (EC 4.1.1.17), encoded by WP_073340091.1 or WP_073340698.1.
- 2-Oxoglutarate + Putrescine -> 4-Aminobutanal + L-Glutamate in the cytosol. Putrescine Transaminase (EC 2.6.1.82), encoded by WP_073337462.1 or WP_073339255.1.
- 4-Aminobutanal + H2O + Nicotinamide adenine dinucleotide -> 4-Aminobutanoate + 2 H+ + Nicotinamide adenine dinucleotide - reduced in the cytosol. Aminobutyraldehyde dehydrogenase (EC 1.2.1.3), encoded by WP_073337843.1.
- 4-Aminobutanoate + 2-Oxoglutarate -> L-Glutamate + Succinic semialdehyde in the cytosol. 4-aminobutyrate transaminase (EC 2.6.1.19), encoded by WP_073339255.1.
- H2O + Nicotinamide adenine dinucleotide + Succinic semialdehyde -> 2 H+ + Nicotinamide adenine dinucleotide - reduced + Succinate in the cytosol. Succinate-semialdehyde dehydrogenase (NAD) (EC 1.2.1.24), encoded by WP_073337843.1.
- H2O + Nicotinamide adenine dinucleotide phosphate + Succinic semialdehyde -> 2 H+ + Nicotinamide adenine dinucleotide phosphate - reduced + Succinate in the cytosol. Succinate-semialdehyde dehydrogenase (NADP) (EC 1.2.1.79), encoded by WP_073337843.1.
- 2-Oxoglutarate + Ornithine -> L-Glutamate + L-Glutamate 5-semialdehyde in the cytosol. Ornithine transaminase (EC 2.6.1.13), encoded by WP_073337462.1 or WP_073340666.1.

Genes: WP_073339255.1, WP_073337843.1, WP_073340867.1, WP_073340664.1, WP_073340666.1, WP_073338692.1, WP_073340665.1, WP_073340091.1, WP_073340698.1, WP_073338122.1, WP_073338123.1, WP_073340672.1, WP_073339028.1, WP_073339029.1, WP_073340316.1, WP_073340395.1, WP_073337263.1, WP_073336396.1, WP_073340683.1, WP_073338478.1, WP_073337462.1, WP_073340314.1, WP_073340094.1